# Cationic antimicrobial peptide (CAMP) resistance - Paracoccus mutanolyticus
KEGG pathway pmut01503
Organism: Paracoccus mutanolyticus (Prokaryotes > Bacteria > Alphaproteobacteria > Paracoccus)
Derived from the reference map by orthology, which does not show that the pathway is active here.
Only part of this genome's gene assignments is listed here.
Class: Human Diseases > Drug resistance: antimicrobial

Interactions and regulation (reference wiring, genes placed by orthology):
DPM13_01535 [prtC]/DPM13_05840 [prtC] inhibits LL-37.
DPM13_11290 [lpxA] activates KDO2-lipid A.

Genes:
DPM13_11290: acyl-ACP--UDP-N-acetylglucosamine O-acyltransferase [K00677; EC 2.3.1.129]
DPM13_01535: hypothetical protein [K01406; EC 3.4.24.40]
DPM13_05840: alkaline metalloproteinase [K01406; EC 3.4.24.40]
DPM13_01860: N-acetylmuramoyl-L-alanine amidase [K01448; EC 3.5.1.28]
DPM13_00055: serine protease [K04771; EC 3.4.21.107]
